Organism: Gordonia hirsuta DSM 44140 = NBRC 16056. Proteins placed by automatic annotation (unreviewed entries).

Sub-pathway: D-glyceraldehyde 3-phosphate and beta-D-fructose 6-phosphate from D-ribose 5-phosphate and D-xylulose 5-phosphate (non-oxidative stage)
Step 2 of 3: transaldolase (EC 2.2.1.2). Genes: tal (GOHSU_18_00470, L7LB48)
  D-sedoheptulose 7-phosphate + D-glyceraldehyde 3-phosphate = D-erythrose 4-phosphate + beta-D-fructose 6-phosphate [RHEA:17053]

Sub-pathway: D-ribulose 5-phosphate from D-glucose 6-phosphate (oxidative stage)
Step 1 of 3: glucose-6-phosphate dehydrogenase (NADP(+)) (EC 1.1.1.49); glucose-6-phosphate dehydrogenase [NAD(P)(+)] (EC 1.1.1.363). Genes: zwf (GOHSU_18_00480, L7LB73)
  D-glucose 6-phosphate + NADP(+) = 6-phospho-D-glucono-1,5-lactone + NADPH + H(+) [RHEA:15841]
Step 2 of 3: 6-phosphogluconolactonase (EC 3.1.1.31). Genes: pgl (GOHSU_18_00500, L7L816)
  6-phospho-D-glucono-1,5-lactone + H2O = 6-phospho-D-gluconate + H(+) [RHEA:12556]

Pathway: pentose phosphate pathway (carbohydrate degradation) in Gordonia hirsuta DSM 44140 = NBRC 16056.
